Chorismate biosynthesis in Aquamicrobium defluvii

Class: Metabolic intermediate biosynthesis. Proteins placed by automatic annotation (unreviewed entries).

Sub-pathway: chorismate from D-erythrose 4-phosphate and phosphoenolpyruvate
Step 2 of 7: 3-dehydroquinate synthase (EC 4.2.3.4). Genes: aroB (DES43_11773, A0A011UBS8)
  7-phospho-2-dehydro-3-deoxy-D-arabino-heptonate = 3-dehydroquinate + phosphate [RHEA:21968]
Step 3 of 7: 3-dehydroquinate dehydratase (EC 4.2.1.10). Genes: aroQ (DES43_101264, A0A011U0T6)
  3-dehydroquinate = 3-dehydroshikimate + H2O [RHEA:21096]
Step 4 of 7: shikimate dehydrogenase (NADP(+)) (EC 1.1.1.25). Genes: aroE (DES43_11738, A0A011V4Q4)
  shikimate + NADP(+) = 3-dehydroshikimate + NADPH + H(+) [RHEA:17737]
Step 5 of 7: shikimate kinase (EC 2.7.1.71). Genes: aroK (DES43_11772, A0A011SVY2)
  shikimate + ATP = 3-phosphoshikimate + ADP + H(+) [RHEA:13121]
Step 6 of 7: 3-phosphoshikimate 1-carboxyvinyltransferase (EC 2.5.1.19). Genes: aroA (DES43_102182, A0A011VL88)
  3-phosphoshikimate + phosphoenolpyruvate = 5-O-(1-carboxyvinyl)-3-phosphoshikimate + phosphate [RHEA:21256]
Step 7 of 7: chorismate synthase (EC 4.2.3.5). Genes: aroC (DES43_105186, A0A4R6YIA5)
  5-O-(1-carboxyvinyl)-3-phosphoshikimate = chorismate + phosphate [RHEA:21020]
